Glycerolipid metabolism in Oceanobacter kriegii DSM 6294
Subsystem of EMBL GEMs Oceanobacter kriegii DSM 6294, a genome-scale metabolic model of Oceanobacter kriegii DSM 6294. It holds 3 reactions and 3 genes.
The model file names no subsystems; reactions are grouped by the subsystem or pathway that their identifiers have in BiGG, VMH, KEGG or MetaCyc, so a group may be only a fragment of its pathway.

reaction | equation | compartment | EC | gene rule | PMID
ALCD19y: Alcohol dehydrogenase  glycerol  NADP | D-Glyceraldehyde + H+ + Nicotinamide adenine dinucleotide phosphate - reduced => Glycerol + Nicotinamide adenine dinucleotide phosphate | cytosol | 1.1.1.72 | WP_028292525.1 | -
DHAK: Dihydroxyacetone kinase | ATP + Dihydroxyacetone => ADP + Dihydroxyacetone phosphate + H+ | cytosol | 2.7.1.29 | - | -
GLYALDDr: D-Glyceraldehyde dehydrogenase | D-Glyceraldehyde + H2O + Nicotinamide adenine dinucleotide => (R)-Glycerate + 2 H+ + Nicotinamide adenine dinucleotide - reduced | cytosol | 1.2.1.3 | WP_028294092.1 or WP_036533769.1 | -

Genes: WP_028292525.1, WP_028294092.1, WP_036533769.1